Fatty acid biosynthesis - Nocardia yamanashiensis
KEGG pathway nya00061
Organism: Nocardia yamanashiensis (Prokaryotes > Bacteria > Actinomycetota > Nocardia)
Projected from a reference pathway through KEGG orthologs, so not all of it need apply to this organism.
Class: Metabolism > Lipid metabolism

## Fatty acid biosynthesis, elongation (module M00083, complete in this genome)
1) Acetyl-[acyl-carrier protein] + Malonyl-[acyl-carrier protein] => Acetoacetyl-[acp]. Acetyl-[acyl-carrier protein] + Malonyl-[acyl-carrier protein] <=> Acetoacetyl-[acp] + CO2 + Acyl-carrier protein (R04355, EC 2.3.1.179, 2.3.1.-). Catalysed by 3-oxoacyl-[acyl-carrier-protein] synthase II: LTV02_35470, fabF (LTV02_00380); fatty acid synthase, bacteria type: LTV02_37320.
2) Acetoacetyl-[acp] <=> (3R)-3-Hydroxybutanoyl-[acyl-carrier protein]. (3R)-3-Hydroxybutanoyl-[acyl-carrier protein] + NADP+ <=> Acetoacetyl-[acp] + NADPH + H+ (R04533, EC 1.1.1.100, 2.3.1.-). Catalysed by 3-oxoacyl-[acyl-carrier protein] reductase: LTV02_03810, LTV02_09400, LTV02_10665, LTV02_15645, LTV02_17010, LTV02_28795, LTV02_32830, fabG (LTV02_34205), LTV02_14820; fatty acid synthase, bacteria type: LTV02_37320.
3) (3R)-3-Hydroxybutanoyl-[acyl-carrier protein] <=> But-2-enoyl-[acyl-carrier protein]. (3R)-3-Hydroxybutanoyl-[acyl-carrier protein] <=> But-2-enoyl-[acyl-carrier protein] + H2O (R04428, EC 4.2.1.59, 2.3.1.-). Catalysed by 3-hydroxyacyl-[acyl-carrier-protein] dehydratase: LTV02_00330, LTV02_00335; fatty acid synthase, bacteria type: LTV02_37320.
4) But-2-enoyl-[acyl-carrier protein] <=> Butyryl-[acp]. Butyryl-[acp] + NAD+ <=> But-2-enoyl-[acyl-carrier protein] + NADH + H+ (R04429, EC 2.3.1.-). Catalysed by fatty acid synthase, bacteria type: LTV02_37320.
5) Butyryl-[acp] + Malonyl-[acyl-carrier protein] => 3-Oxohexanoyl-[acp]. Butyryl-[acp] + Malonyl-[acyl-carrier protein] <=> 3-Oxohexanoyl-[acp] + CO2 + Acyl-carrier protein (R04952, EC 2.3.1.179, 2.3.1.-). Catalysed by 3-oxoacyl-[acyl-carrier-protein] synthase II: LTV02_35470, fabF; fatty acid synthase, bacteria type: LTV02_37320.
6) 3-Oxohexanoyl-[acp] <=> (3R)-3-Hydroxyhexanoyl-[acyl-carrier protein]. (3R)-3-Hydroxyhexanoyl-[acyl-carrier protein] + NADP+ <=> 3-Oxohexanoyl-[acp] + NADPH + H+ (R04953, EC 1.1.1.100, 2.3.1.-). Catalysed by 3-oxoacyl-[acyl-carrier protein] reductase: LTV02_03810, LTV02_09400, LTV02_10665, LTV02_15645, LTV02_17010, LTV02_28795, LTV02_32830, fabG, LTV02_14820; fatty acid synthase, bacteria type: LTV02_37320.
7) (3R)-3-Hydroxyhexanoyl-[acyl-carrier protein] <=> trans-Hex-2-enoyl-[acp]. (3R)-3-Hydroxyhexanoyl-[acyl-carrier protein] <=> trans-Hex-2-enoyl-[acp] + H2O (R04954, EC 4.2.1.59, 2.3.1.-). Catalysed by 3-hydroxyacyl-[acyl-carrier-protein] dehydratase: LTV02_00330, LTV02_00335; fatty acid synthase, bacteria type: LTV02_37320.
8) trans-Hex-2-enoyl-[acp] <=> Hexanoyl-[acp]. Hexanoyl-[acp] + NAD+ <=> trans-Hex-2-enoyl-[acp] + NADH + H+ (R04955, EC 2.3.1.-). Catalysed by fatty acid synthase, bacteria type: LTV02_37320.
9) Hexanoyl-[acp] + Malonyl-[acyl-carrier protein] => 3-Oxooctanoyl-[acp]. Hexanoyl-[acp] + Malonyl-[acyl-carrier protein] <=> 3-Oxooctanoyl-[acp] + CO2 + Acyl-carrier protein (R04957, EC 2.3.1.179, 2.3.1.-). Catalysed by 3-oxoacyl-[acyl-carrier-protein] synthase II: LTV02_35470, fabF; fatty acid synthase, bacteria type: LTV02_37320.
10) 3-Oxooctanoyl-[acp] <=> (3R)-3-Hydroxyoctanoyl-[acyl-carrier protein]. (3R)-3-Hydroxyoctanoyl-[acyl-carrier protein] + NADP+ <=> 3-Oxooctanoyl-[acp] + NADPH + H+ (R04536, EC 1.1.1.100, 2.3.1.-). Catalysed by 3-oxoacyl-[acyl-carrier protein] reductase: LTV02_03810, LTV02_09400, LTV02_10665, LTV02_15645, LTV02_17010, LTV02_28795, LTV02_32830, fabG, LTV02_14820; fatty acid synthase, bacteria type: LTV02_37320.
11) (3R)-3-Hydroxyoctanoyl-[acyl-carrier protein] <=> trans-Oct-2-enoyl-[acp]. (3R)-3-Hydroxyoctanoyl-[acyl-carrier protein] <=> trans-Oct-2-enoyl-[acp] + H2O (R04537, EC 4.2.1.59, 2.3.1.-). Catalysed by 3-hydroxyacyl-[acyl-carrier-protein] dehydratase: LTV02_00330, LTV02_00335; fatty acid synthase, bacteria type: LTV02_37320.
12) trans-Oct-2-enoyl-[acp] <=> Octanoyl-[acp]. Octanoyl-[acp] + NAD+ <=> trans-Oct-2-enoyl-[acp] + NADH + H+ (R04958, EC 2.3.1.-). Catalysed by fatty acid synthase, bacteria type: LTV02_37320.
13) Octanoyl-[acp] + Malonyl-[acyl-carrier protein] => 3-Oxodecanoyl-[acp]. Octanoyl-[acp] + Malonyl-[acyl-carrier protein] <=> 3-Oxodecanoyl-[acp] + CO2 + Acyl-carrier protein (R04960, EC 2.3.1.179, 2.3.1.-). Catalysed by 3-oxoacyl-[acyl-carrier-protein] synthase II: LTV02_35470, fabF; fatty acid synthase, bacteria type: LTV02_37320.
14) 3-Oxodecanoyl-[acp] <=> (3R)-3-Hydroxydecanoyl-[acyl-carrier protein]. (3R)-3-Hydroxydecanoyl-[acyl-carrier protein] + NADP+ <=> 3-Oxodecanoyl-[acp] + NADPH (R04534, EC 1.1.1.100, 2.3.1.-). Catalysed by 3-oxoacyl-[acyl-carrier protein] reductase: LTV02_03810, LTV02_09400, LTV02_10665, LTV02_15645, LTV02_17010, LTV02_28795, LTV02_32830, fabG, LTV02_14820; fatty acid synthase, bacteria type: LTV02_37320.
15) (3R)-3-Hydroxydecanoyl-[acyl-carrier protein] <=> trans-Dec-2-enoyl-[acp]. (3R)-3-Hydroxydecanoyl-[acyl-carrier protein] <=> trans-Dec-2-enoyl-[acp] + H2O (R04535, EC 4.2.1.59, 2.3.1.-). Catalysed by 3-hydroxyacyl-[acyl-carrier-protein] dehydratase: LTV02_00330, LTV02_00335; fatty acid synthase, bacteria type: LTV02_37320.
16) trans-Dec-2-enoyl-[acp] <=> Decanoyl-[acp]. Decanoyl-[acp] + NAD+ <=> trans-Dec-2-enoyl-[acp] + NADH + H+ (R04961, EC 2.3.1.-). Catalysed by fatty acid synthase, bacteria type: LTV02_37320.
17) Decanoyl-[acp] + Malonyl-[acyl-carrier protein] => 3-Oxododecanoyl-[acp]. Decanoyl-[acp] + Malonyl-[acyl-carrier protein] <=> 3-Oxododecanoyl-[acp] + CO2 + Acyl-carrier protein (R04963, EC 2.3.1.179, 2.3.1.-). Catalysed by 3-oxoacyl-[acyl-carrier-protein] synthase II: LTV02_35470, fabF; fatty acid synthase, bacteria type: LTV02_37320.
18) 3-Oxododecanoyl-[acp] <=> (3R)-3-Hydroxydodecanoyl-[acyl-carrier protein]. (3R)-3-Hydroxydodecanoyl-[acyl-carrier protein] + NADP+ <=> 3-Oxododecanoyl-[acp] + NADPH + H+ (R04964, EC 1.1.1.100, 2.3.1.-). Catalysed by 3-oxoacyl-[acyl-carrier protein] reductase: LTV02_03810, LTV02_09400, LTV02_10665, LTV02_15645, LTV02_17010, LTV02_28795, LTV02_32830, fabG, LTV02_14820; fatty acid synthase, bacteria type: LTV02_37320.
19) (3R)-3-Hydroxydodecanoyl-[acyl-carrier protein] <=> trans-Dodec-2-enoyl-[acp]. (3R)-3-Hydroxydodecanoyl-[acyl-carrier protein] <=> trans-Dodec-2-enoyl-[acp] + H2O (R04965, EC 4.2.1.59, 2.3.1.-). Catalysed by 3-hydroxyacyl-[acyl-carrier-protein] dehydratase: LTV02_00330, LTV02_00335; fatty acid synthase, bacteria type: LTV02_37320.
20) trans-Dodec-2-enoyl-[acp] <=> Dodecanoyl-[acyl-carrier protein]. Dodecanoyl-[acyl-carrier protein] + NAD+ <=> trans-Dodec-2-enoyl-[acp] + NADH + H+ (R04724, EC 2.3.1.-). Catalysed by fatty acid synthase, bacteria type: LTV02_37320.
21) Dodecanoyl-[acyl-carrier protein] + Malonyl-[acyl-carrier protein] => 3-Oxotetradecanoyl-[acp]. Dodecanoyl-[acyl-carrier protein] + Malonyl-[acyl-carrier protein] <=> 3-Oxotetradecanoyl-[acp] + CO2 + Acyl-carrier protein (R04726, EC 2.3.1.179, 2.3.1.-). Catalysed by 3-oxoacyl-[acyl-carrier-protein] synthase II: LTV02_35470, fabF; fatty acid synthase, bacteria type: LTV02_37320.
22) 3-Oxotetradecanoyl-[acp] <=> (3R)-3-Hydroxytetradecanoyl-[acyl-carrier protein]. (3R)-3-Hydroxytetradecanoyl-[acyl-carrier protein] + NADP+ <=> 3-Oxotetradecanoyl-[acp] + NADPH + H+ (R04566, EC 1.1.1.100, 2.3.1.-). Catalysed by 3-oxoacyl-[acyl-carrier protein] reductase: LTV02_03810, LTV02_09400, LTV02_10665, LTV02_15645, LTV02_17010, LTV02_28795, LTV02_32830, fabG, LTV02_14820; fatty acid synthase, bacteria type: LTV02_37320.
23) (3R)-3-Hydroxytetradecanoyl-[acyl-carrier protein] <=> trans-Tetradec-2-enoyl-[acp]. (3R)-3-Hydroxytetradecanoyl-[acyl-carrier protein] <=> trans-Tetradec-2-enoyl-[acp] + H2O (R04568, EC 4.2.1.59, 2.3.1.-). Catalysed by 3-hydroxyacyl-[acyl-carrier-protein] dehydratase: LTV02_00330, LTV02_00335; fatty acid synthase, bacteria type: LTV02_37320.
24) trans-Tetradec-2-enoyl-[acp] <=> Tetradecanoyl-[acp]. Tetradecanoyl-[acp] + NAD+ <=> trans-Tetradec-2-enoyl-[acp] + NADH + H+ (R04966, EC 2.3.1.-). Catalysed by fatty acid synthase, bacteria type: LTV02_37320.
25) Tetradecanoyl-[acp] + Malonyl-[acyl-carrier protein] => 3-Oxohexadecanoyl-[acp]. Tetradecanoyl-[acp] + Malonyl-[acyl-carrier protein] <=> 3-Oxohexadecanoyl-[acp] + CO2 + Acyl-carrier protein (R04968, EC 2.3.1.179, 2.3.1.-). Catalysed by 3-oxoacyl-[acyl-carrier-protein] synthase II: LTV02_35470, fabF; fatty acid synthase, bacteria type: LTV02_37320.
26) 3-Oxohexadecanoyl-[acp] <=> (3R)-3-Hydroxypalmitoyl-[acyl-carrier protein]. (3R)-3-Hydroxypalmitoyl-[acyl-carrier protein] + NADP+ <=> 3-Oxohexadecanoyl-[acp] + NADPH + H+ (R04543, EC 1.1.1.100, 2.3.1.-). Catalysed by 3-oxoacyl-[acyl-carrier protein] reductase: LTV02_03810, LTV02_09400, LTV02_10665, LTV02_15645, LTV02_17010, LTV02_28795, LTV02_32830, fabG, LTV02_14820; fatty acid synthase, bacteria type: LTV02_37320.
27) (3R)-3-Hydroxypalmitoyl-[acyl-carrier protein] <=> trans-Hexadec-2-enoyl-[acp]. (3R)-3-Hydroxypalmitoyl-[acyl-carrier protein] <=> trans-Hexadec-2-enoyl-[acp] + H2O (R04544, EC 4.2.1.59, 2.3.1.-). Catalysed by 3-hydroxyacyl-[acyl-carrier-protein] dehydratase: LTV02_00330, LTV02_00335; fatty acid synthase, bacteria type: LTV02_37320.
28) trans-Hexadec-2-enoyl-[acp] <=> Hexadecanoyl-[acp]. Hexadecanoyl-[acp] + NAD+ <=> trans-Hexadec-2-enoyl-[acp] + NADH + H+ (R04969, EC 2.3.1.-). Catalysed by fatty acid synthase, bacteria type: LTV02_37320.

## Fatty acid biosynthesis, initiation (module M00082, complete in this genome)
1) Acetyl-CoA <=> Malonyl-CoA. ATP + Acetyl-CoA + HCO3- <=> ADP + Orthophosphate + Malonyl-CoA (R00742, EC 6.4.1.2). Catalysed by acetyl-CoA/propionyl-CoA/long-chain acyl-CoA carboxylase, biotin carboxylase, biotin carboxyl carrier protein: LTV02_25835; acetyl-CoA/propionyl-CoA carboxylase carboxyl transferase subunit: LTV02_18075.
2) Malonyl-CoA => Malonyl-[acyl-carrier protein]. Malonyl-CoA + Acyl-carrier protein <=> CoA + Malonyl-[acyl-carrier protein] (R01626, EC 2.3.1.39, 2.3.1.-). Catalysed by [acyl-carrier-protein] S-malonyltransferase: LTV02_09675, LTV02_18060, LTV02_28565; fatty acid synthase, bacteria type: LTV02_37320.
3) From the substrate of step 1: Acetyl-CoA => Acetyl-[acyl-carrier protein]. Acetyl-CoA + Acyl-carrier protein <=> CoA + Acetyl-[acyl-carrier protein] (R01624, EC 2.3.1.-). Catalysed by fatty acid synthase, bacteria type: LTV02_37320.
4) Acetyl-[acyl-carrier protein] + Malonyl-[acyl-carrier protein] => Acetoacetyl-[acp]. Reaction R04355 (LTV02_35470, fabF, LTV02_37320), as in step 1 of module M00083.
- Alternative to steps 3-4: Acetyl-CoA + Malonyl-[acyl-carrier protein] => Acetoacetyl-[acp]. Acetyl-CoA + Malonyl-[acyl-carrier protein] <=> Acetoacetyl-[acp] + CoA + CO2 (R10707, EC 2.3.1.180). Catalysed by 3-oxoacyl-[acyl-carrier-protein] synthase III: LTV02_00360, LTV02_06165, LTV02_06170, LTV02_12895, LTV02_17085, LTV02_22785, LTV02_24775, LTV02_32550.

## Further reactions
- Hexadecanoic acid => Palmitoyl-CoA. ATP + Hexadecanoic acid + CoA <=> AMP + Palmitoyl-CoA + Diphosphate (R01280, EC 6.2.1.3). Catalysed by long-chain-fatty-acid---CoA ligase: LTV02_02680, LTV02_12015, LTV02_16305, LTV02_17100, LTV02_21020, LTV02_22180, LTV02_34215.
- Acyl-[acyl-carrier protein] + Malonyl-[acyl-carrier protein] => 3-Oxoacyl-[acyl-carrier protein]. Acyl-[acyl-carrier protein] + Malonyl-[acyl-carrier protein] <=> 3-Oxoacyl-[acyl-carrier protein] + CO2 + Acyl-carrier protein (R02768, EC 2.3.1.179). Catalysed by 3-oxoacyl-[acyl-carrier-protein] synthase II: LTV02_35470, fabF.
- 3-Oxoacyl-[acyl-carrier protein] <=> (3R)-3-Hydroxyacyl-[acyl-carrier protein]. (3R)-3-Hydroxyacyl-[acyl-carrier protein] + NADP+ <=> 3-Oxoacyl-[acyl-carrier protein] + NADPH + H+ (R02767, EC 1.1.1.100). Catalysed by 3-oxoacyl-[acyl-carrier protein] reductase: LTV02_03810, LTV02_09400, LTV02_10665, LTV02_15645, LTV02_17010, LTV02_28795, LTV02_32830, fabG, LTV02_14820.
- (3R)-3-Hydroxyacyl-[acyl-carrier protein] <=> trans-2,3-Dehydroacyl-[acyl-carrier protein]. (3R)-3-Hydroxyacyl-[acyl-carrier protein] <=> trans-2,3-Dehydroacyl-[acyl-carrier protein] + H2O (R10208, EC 4.2.1.59). Catalysed by 3-hydroxyacyl-[acyl-carrier-protein] dehydratase: LTV02_00330, LTV02_00335.
- Hexadecanoyl-[acp] + Malonyl-[acyl-carrier protein] => 3-Oxostearoyl-[acp]. Hexadecanoyl-[acp] + Malonyl-[acyl-carrier protein] <=> 3-Oxostearoyl-[acp] + Acyl-carrier protein + CO2 (R07762, EC 2.3.1.179, 2.3.1.-). Catalysed by 3-oxoacyl-[acyl-carrier-protein] synthase II: LTV02_35470, fabF; fatty acid synthase, bacteria type: LTV02_37320.
- 3-Oxostearoyl-[acp] <=> (3R)-3-Hydroxyoctadecanoyl-[acyl-carrier protein]. 3-Oxostearoyl-[acp] + NADPH + H+ <=> (3R)-3-Hydroxyoctadecanoyl-[acyl-carrier protein] + NADP+ (R07763, EC 1.1.1.100, 2.3.1.-). Catalysed by 3-oxoacyl-[acyl-carrier protein] reductase: LTV02_03810, LTV02_09400, LTV02_10665, LTV02_15645, LTV02_17010, LTV02_28795, LTV02_32830, fabG, LTV02_14820; fatty acid synthase, bacteria type: LTV02_37320.
- (3R)-3-Hydroxyoctadecanoyl-[acyl-carrier protein] <=> (2E)-Octadecenoyl-[acp]. (3R)-3-Hydroxyoctadecanoyl-[acyl-carrier protein] <=> (2E)-Octadecenoyl-[acp] + H2O (R07764, EC 2.3.1.-). Catalysed by 3-hydroxyacyl-[acyl-carrier-protein] dehydratase: LTV02_00330, LTV02_00335; fatty acid synthase, bacteria type: LTV02_37320.
- (2E)-Octadecenoyl-[acp] <=> Octadecanoyl-[acyl-carrier protein]. (2E)-Octadecenoyl-[acp] + NADH + H+ <=> Octadecanoyl-[acyl-carrier protein] + NAD+ (R07765, EC 2.3.1.-). Catalysed by fatty acid synthase, bacteria type: LTV02_37320.
- Octadecanoyl-[acyl-carrier protein] => Oleoyl-[acyl-carrier protein]. Octadecanoyl-[acyl-carrier protein] + 2 Reduced ferredoxin + Oxygen + 2 H+ <=> Oleoyl-[acyl-carrier protein] + 2 Oxidized ferredoxin + 2 H2O (R03370, EC 1.14.19.2). Catalysed by acyl-[acyl-carrier protein] desaturase: LTV02_36505, LTV02_03350, LTV02_08310, LTV02_21665, LTV02_25805, LTV02_28170.
- Hexadecanoyl-[acp] => Hexadecenoyl-[acyl-carrier protein]. Hexadecanoyl-[acp] + 2 Reduced ferredoxin + Oxygen + 2 H+ <=> Hexadecenoyl-[acyl-carrier protein] + 2 Oxidized ferredoxin + 2 H2O (R08161, EC 1.14.19.2). Catalysed by acyl-[acyl-carrier protein] desaturase: LTV02_36505, LTV02_03350, LTV02_08310, LTV02_21665, LTV02_25805, LTV02_28170.
- Hexadecanoyl-[acp] => Palmitoyl-CoA. Hexadecanoyl-[acp] + CoA <=> Palmitoyl-CoA + Acyl-carrier protein (R10700, EC 2.3.1.-). Catalysed by fatty acid synthase, bacteria type: LTV02_37320.
- Long-chain fatty acid => Long-chain acyl-CoA. ATP + Long-chain fatty acid + CoA <=> AMP + Diphosphate + Long-chain acyl-CoA (R00390, EC 6.2.1.3). Catalysed by long-chain-fatty-acid---CoA ligase: LTV02_02680, LTV02_12015, LTV02_16305, LTV02_17100, LTV02_21020, LTV02_22180, LTV02_34215.
- Malonyl-CoA + Acetyl-CoA => Long-chain acyl-CoA. Acetyl-CoA + n Malonyl-CoA + n NADPH + n NADH + 2n H+ <=> Long-chain acyl-CoA + n CoA + n CO2 + n NADP+ + n NAD+ + n H2O (R12328, EC 2.3.1.-). Catalysed by fatty acid synthase, bacteria type: LTV02_37320.

## Other genes on the map
- LTV02_00355: acyl carrier protein [K02078]
- LTV02_07980: acyl carrier protein [K02078]
- LTV02_08190: acyl carrier protein [K02078]
- LTV02_10245: acyl carrier protein [K02078]
- LTV02_18065: acyl carrier protein [K02078]
- LTV02_18450: acyl carrier protein [K02078]

## Modules complete in this genome
- beta-Oxidation, acyl-CoA synthesis (M00086)
- Fatty acid biosynthesis, initiation (M00082)
- Fatty acid biosynthesis, elongation (M00083)
